# Ribosome - Acetobacter oryzoeni
KEGG pathway aoy03010
Organism: Acetobacter oryzoeni (Prokaryotes > Bacteria > Alphaproteobacteria > Acetobacter)
Genes are placed on KEGG's reference pathway by orthology. The organism may not use every step.
Class: Genetic Information Processing > Translation

## Genes
EOV40_006650: 16S ribosomal RNA [K01977]
EOV40_007555: 16S ribosomal RNA [K01977]
EOV40_009680: 16S ribosomal RNA [K01977]
EOV40_011705: 16S ribosomal RNA [K01977]
EOV40_012410: 16S ribosomal RNA [K01977]
EOV40_006635: 23S ribosomal RNA [K01980]
EOV40_007540: 23S ribosomal RNA [K01980]
EOV40_009665: 23S ribosomal RNA [K01980]
EOV40_011690: 23S ribosomal RNA [K01980]
EOV40_012395: 23S ribosomal RNA [K01980]
rrf (EOV40_006630): 5S ribosomal RNA [K01985]
rrf (EOV40_007535): 5S ribosomal RNA [K01985]
rrf (EOV40_009660): 5S ribosomal RNA [K01985]
rrf (EOV40_011685): 5S ribosomal RNA [K01985]
rrf (EOV40_012390): 5S ribosomal RNA [K01985]
EOV40_000520: 30S ribosomal protein S1 [K02945]
rpsB (EOV40_009070): 30S ribosomal protein S2 [K02967]
rpsC (EOV40_004240): 30S ribosomal protein S3 [K02982]
rpsD (EOV40_004755): 30S ribosomal protein S4 [K02986]
EOV40_004295: 30S ribosomal protein S5 [K02988]
EOV40_004520: 30S ribosomal protein S6 [K02990]
rpsG (EOV40_004195): 30S ribosomal protein S7 [K02992]
rpsH (EOV40_004280): 30S ribosomal protein S8 [K02994]
rpsI (EOV40_012000): 30S ribosomal protein S9 [K02996]
rpsJ (EOV40_004205): 30S ribosomal protein S10 [K02946]
rpsK (EOV40_004325): 30S ribosomal protein S11 [K02948]
EOV40_004190: 30S ribosomal protein S12 [K02950]
rpsM (EOV40_004320): 30S ribosomal protein S13 [K02952]
rpsN (EOV40_004275): 30S ribosomal protein S14 [K02954]
rpsO (EOV40_011820): 30S ribosomal protein S15 [K02956]
rpsP (EOV40_008105): 30S ribosomal protein S16 [K02959]
rpsQ (EOV40_004255): 30S ribosomal protein S17 [K02961]
rpsR (EOV40_004525): 30S ribosomal protein S18 [K02963]
rpsS (EOV40_004230): 30S ribosomal protein S19 [K02965]
EOV40_005715: 30S ribosomal protein S20 [K02968]
rpsU (EOV40_008070): 30S ribosomal protein S21 [K02970]
EOV40_004165: 50S ribosomal protein L1 [K02863]
rplB (EOV40_004225): 50S ribosomal protein L2 [K02886]
EOV40_004210: 50S ribosomal protein L3 [K02906]
rplD (EOV40_004215): 50S ribosomal protein L4 [K02926]
rplE (EOV40_004270): 50S ribosomal protein L5 [K02931]
EOV40_004285: 50S ribosomal protein L6 [K02933]
EOV40_004530: 50S ribosomal protein L9 [K02939]
EOV40_004170: 50S ribosomal protein L10 [K02864]
rplK (EOV40_004160): 50S ribosomal protein L11 [K02867]
EOV40_004175: 50S ribosomal protein L7/L12 [K02935]
rplM (EOV40_012005): 50S ribosomal protein L13 [K02871]
rplN (EOV40_004260): 50S ribosomal protein L14 [K02874]
EOV40_004305: 50S ribosomal protein L15 [K02876]
rplP (EOV40_004245): 50S ribosomal protein L16 [K02878]
EOV40_004335: 50S ribosomal protein L17 [K02879]
EOV40_004290: 50S ribosomal protein L18 [K02881]
EOV40_008090: 50S ribosomal protein L19 [K02884]
rplT (EOV40_004710): 50S ribosomal protein L20 [K02887]
rplU (EOV40_008750): 50S ribosomal protein L21 [K02888]
EOV40_004235: 50S ribosomal protein L22 [K02890]
EOV40_004220: 50S ribosomal protein L23 [K02892]
EOV40_004265: 50S ribosomal protein L24 [K02895]
EOV40_001870: 50S ribosomal protein L25/general stress protein Ctc [K02897]
EOV40_008755: 50S ribosomal protein L27 [K02899]
EOV40_007865: 50S ribosomal protein L28 [K02902]
EOV40_004250: 50S ribosomal protein L29 [K02904]
rpmD (EOV40_004300): 50S ribosomal protein L30 [K02907]
EOV40_004830: 50S ribosomal protein L31 [K02909]
EOV40_008030: 50S ribosomal protein L32 [K02911]
rpmG (EOV40_005035): 50S ribosomal protein L33 [K02913]
rpmH (EOV40_003090): 50S ribosomal protein L34 [K02914]
rpmI (EOV40_004705): 50S ribosomal protein L35 [K02916]
EOV40_001085: 50S ribosomal protein L36 [K02919]
